Transport of unknown mechanism in Mycolicibacterium sp.
Subsystem of Mycolicibacterium sp. 46.1-1 (Dengtongchu/Genome-metabolic-model), a genome-scale metabolic model of Mycolicibacterium sp.. It holds 3 reactions.
The model file names no subsystems; reactions are grouped by the subsystem or pathway that their identifiers have in BiGG, VMH, KEGG or MetaCyc, so a group may be only a fragment of its pathway.

Boundary reactions, extracellular space, leaves the system: Acetamide.

Boundary reactions, cytosol, both ways: Biotin.

Boundary reactions, cytosol, leaves the system: Isobutanol.